# Predicted complex GALNT3-RFNG-SLIT1-SYNE2 and others
Organism: Homo sapiens
Complex Portal accession: CPX-25231

Components:
1. SLIT1 (Slit homolog 1 protein, UniProt O75093)
2. GALNT3 (Polypeptide N-acetylgalactosaminyltransferase 3, UniProt Q14435)
3. SYNE2 (Nesprin-2, UniProt Q8WXH0)
4. TMCC3 (Transmembrane and coiled-coil domain protein 3, UniProt Q9ULS5)
5. RFNG (Beta-1,3-N-acetylglucosaminyltransferase radical fringe, UniProt Q9Y644)

hu.MAP: huMAP3_14661.1
Evidence: machine learning method evidence used in automatic assertion (ECO:0008004)